Basal transcription factors - Thermococcus gorgonarius
KEGG pathway tgg03022
Organism: Thermococcus gorgonarius (Prokaryotes > Archaea > Methanobacteriota > Thermococcus)
Genes are placed on KEGG's reference pathway by orthology. The organism may not use every step.
Class: Genetic Information Processing > Transcription

## Genes
- tfb (A3K92_07030): transcription initiation factor IIB [K03124]
- tfb (A3K92_02240): transcription initiation factor IIB [K03124]
- A3K92_07160: TATA-box-binding protein [K03120]
- A3K92_08330: transcription factor [K03136]
- A3K92_03230: DNA repair helicase [K10844; EC 5.6.2.3]
